Organism: Oryza barthii
Source: ObarthiiCyc enzyme list, placed on PMN pathways by enzyme name (computationally predicted pathway/genome database)

Reactions in order:
1. an acetoacetyl-[acp] + NADPH + H+ => a (3R)-3-hydroxybutanoyl-[acp] + NADP+ (EC 1.1.1.100)
   no enzyme is linked to this step in the database
2. a (3R)-3-hydroxybutanoyl-[acp] => H2O + a (2E)-but-2-enoyl-[acp] (EC 4.2.1.59)
   no enzyme is linked to this step in the database
3. a (2E)-but-2-enoyl-[acp] + NADPH + H+ => a butanoyl-[acp] + NADP+ (EC 1.3.1.39, 1.3.1.10)
   no enzyme is linked to this step in the database
4. a butanoyl-[acp] + a malonyl-[acp] + H+ => a 3-oxohexanoyl-[acp] + CO2 + a soluble [acyl-carrier protein] (EC 2.3.1.179, 2.3.1.41)
   no enzyme is linked to this step in the database
5. a 3-oxohexanoyl-[acp] + NADPH + H+ => a (3R)-3-hydroxyhexanoyl-[acp] + NADP+ (EC 1.1.1.100)
   no enzyme is linked to this step in the database
6. a (3R)-3-hydroxyhexanoyl-[acp] => a (2E)-hex-2-enoyl-[acp] + H2O (EC 4.2.1.59)
   no enzyme is linked to this step in the database
7. a (2E)-hex-2-enoyl-[acp] + NADPH + H+ => a hexanoyl-[acp] + NADP+ (EC 1.3.1.39, 1.3.1.10)
   no enzyme is linked to this step in the database
8. a hexanoyl-[acp] + a malonyl-[acp] + H+ => a 3-oxooctanoyl-[acp] + CO2 + a soluble [acyl-carrier protein] (EC 2.3.1.179, 2.3.1.41)
   no enzyme is linked to this step in the database
9. a 3-oxooctanoyl-[acp] + NADPH + H+ => a (3R)-3-hydroxyoctanoyl-[acp] + NADP+ (EC 1.1.1.100)
   no enzyme is linked to this step in the database
10. a (3R)-3-hydroxyoctanoyl-[acp] => a (2E)-oct-2-enoyl-[acp] + H2O (EC 4.2.1.59)
   no enzyme is linked to this step in the database
11. a (2E)-oct-2-enoyl-[acp] + NADPH + H+ => an octanoyl-[acp] + NADP+ (EC 1.3.1.39, 1.3.1.10)
   no enzyme is linked to this step in the database
12. an octanoyl-[acp] + a malonyl-[acp] + H+ => a 3-oxodecanoyl-[acp] + CO2 + a soluble [acyl-carrier protein] (EC 2.3.1.179, 2.3.1.41)
   no enzyme is linked to this step in the database
13. a 3-oxodecanoyl-[acp] + NADPH + H+ => a (3R)-3-hydroxydecanoyl-[acp] + NADP+ (EC 1.1.1.100)
   no enzyme is linked to this step in the database
14. a (3R)-3-hydroxydecanoyl-[acp] => a (2E)-dec-2-enoyl-[acp] + H2O (EC 4.2.1.59)
   no enzyme is linked to this step in the database
15. a (2E)-dec-2-enoyl-[acp] + NADPH + H+ => a decanoyl-[acp] + NADP+ (EC 1.3.1.104, 1.3.1.10, 1.3.1.39)
   no enzyme is linked to this step in the database
16. a decanoyl-[acp] + a malonyl-[acp] + H+ => a 3-oxododecanoyl-[acp] + CO2 + a soluble [acyl-carrier protein] (EC 2.3.1.179, 2.3.1.41)
   no enzyme is linked to this step in the database
17. a 3-oxododecanoyl-[acp] + NADPH + H+ => a (3R)-3-hydroxydodecanoyl-[acp] + NADP+ (EC 1.1.1.100)
   no enzyme is linked to this step in the database
18. a (3R)-3-hydroxydodecanoyl-[acp] => a (2E)-dodec-2-enoyl-[acp] + H2O (EC 4.2.1.59)
   no enzyme is linked to this step in the database
19. a (2E)-dodec-2-enoyl-[acp] + NADPH + H+ => a dodecanoyl-[acp] + NADP+ (EC 1.3.1.104, 1.3.1.10, 1.3.1.39)
   no enzyme is linked to this step in the database
20. a dodecanoyl-[acp] + a malonyl-[acp] + H+ => a 3-oxotetradecanoyl-[acp] + CO2 + a soluble [acyl-carrier protein] (EC 2.3.1.41, 2.3.1.179)
   no enzyme is linked to this step in the database
21. a 3-oxotetradecanoyl-[acp] + NADPH + H+ => a (3R)-3-hydroxytetradecanoyl-[acp] + NADP+ (EC 1.1.1.100)
   no enzyme is linked to this step in the database
22. a (3R)-3-hydroxytetradecanoyl-[acp] => a (2E)-tetradec-2-enoyl-[acp] + H2O (EC 4.2.1.59)
   no enzyme is linked to this step in the database
23. a (2E)-tetradec-2-enoyl-[acp] + NADPH + H+ => a myristoyl-[acp] + NADP+ (EC 1.3.1.104, 1.3.1.10, 1.3.1.39)
   no enzyme is linked to this step in the database
24. a myristoyl-[acp] + a malonyl-[acp] + H+ => a 3-oxohexadecanoyl-[acp] + CO2 + a soluble [acyl-carrier protein] (EC 2.3.1.179, 2.3.1.41)
   no enzyme is linked to this step in the database
25. a 3-oxohexadecanoyl-[acp] + NADPH + H+ => a (3R)-3-hydroxyhexadecanoyl-[acp] + NADP+ (EC 1.1.1.100)
   no enzyme is linked to this step in the database
26. a (3R)-3-hydroxyhexadecanoyl-[acp] => H2O + a (2E)-hexadec-2-enoyl-[acp] (EC 4.2.1.59)
   no enzyme is linked to this step in the database
27. a (2E)-hexadec-2-enoyl-[acp] + NADPH + H+ => a palmitoyl-[acp] + NADP+ (EC 1.3.1.104, 1.3.1.10, 1.3.1.39)
   no enzyme is linked to this step in the database
28. a palmitoyl-[acp] + H2O => palmitate + a soluble [acyl-carrier protein] + H+ (EC 3.1.2.14)
   no enzyme is linked to this step in the database
29. palmitate + coenzyme A + ATP => palmitoyl-CoA + diphosphate + AMP (EC 6.2.1.3)
   enzyme: palmitate-CoA ligase, encoded by OBART06G03810, OBART11G17090, OBART12G02670, OBART12G04160, OBART05G02260, OBART05G11400, OBART01G25130, OBART01G26650, OBART11G02990, OBART11G04390

Genes (10): OBART06G03810, OBART11G17090, OBART12G02670, OBART12G04160, OBART05G02260, OBART05G11400, OBART01G25130, OBART01G26650, OBART11G02990, OBART11G04390

This is the pathway palmitate biosynthesis III

Identifier: PWY-8279
Pathway class: Palmitate Biosynthesis
Linked pathways: an acetoacetyl-[acp] -> fatty acid biosynthesis initiation I
Evidence in the reference record: computational
